A KEGG organism pathway
Organism: Verrucomicrobia bacterium S94 (Prokaryotes > Bacteria > Verrucomicrobiota > unclassified Verrucomicrobia)
Genes are placed on KEGG's reference pathway by orthology. The organism may not use every step.

[Reaction sequence 1 (genes listed for only part of it)]
1) L-Glutamate => 4-Aminobutanoate. Reaction R00261. No gene is listed for this step.
2) 4-Aminobutanoate <=> Succinate semialdehyde. 4-Aminobutanoate + 2-Oxoglutarate <=> Succinate semialdehyde + L-Glutamate (R01648, EC 2.6.1.19). Catalysed by 4-aminobutyrate aminotransferase: EGM51_16920.
3) Succinate semialdehyde => Succinate. Succinate semialdehyde + NAD+ + H2O <=> Succinate + NADH + H+ (R00713, EC 1.2.1.16). Catalysed by succinate-semialdehyde dehydrogenase / glutarate-semialdehyde dehydrogenase: EGM51_06120. Alternatively: Succinate semialdehyde + NADP+ + H2O <=> Succinate + NADPH + H+ (R00714, EC 1.2.1.16, 1.2.1.79). Catalysed by succinate-semialdehyde dehydrogenase / glutarate-semialdehyde dehydrogenase: EGM51_06120.

[Further reactions]
* L-Glutamate <=> Ammonia + 2-Oxoglutarate. L-Glutamate + NAD+ + H2O <=> 2-Oxoglutarate + Ammonia + NADH + H+ (R00243, EC 1.4.1.3). Catalysed by glutamate dehydrogenase (NAD(P)+): EGM51_04095.
* L-Glutamate <=> Ammonia + 2-Oxoglutarate. L-Glutamate + NADP+ + H2O <=> 2-Oxoglutarate + Ammonia + NADPH + H+ (R00248, EC 1.4.1.13, 1.4.1.3, 1.4.1.4). Catalysed by glutamate dehydrogenase (NAD(P)+): EGM51_04095; glutamate dehydrogenase (NADP+): EGM51_13395; glutamate synthase (NADPH) large chain: gltB (EGM51_13415); glutamate synthase (NADPH) small chain: gltA (EGM51_13405), EGM51_13410.
* L-Glutamine + 2-Oxoglutarate => L-Glutamate. 2 L-Glutamate + NADP+ <=> L-Glutamine + 2-Oxoglutarate + NADPH + H+ (R00114, EC 1.4.1.13). Catalysed by glutamate synthase (NADPH) large chain: gltB; glutamate synthase (NADPH) small chain: gltA, EGM51_13410.
* L-Glutamate => L-Glutamine. ATP + L-Glutamate + Ammonia <=> ADP + Orthophosphate + L-Glutamine (R00253, EC 6.3.1.2). Catalysed by glutamine synthetase: EGM51_10875.
* L-Glutamine => Ammonia + L-Glutamate. L-Glutamine + H2O <=> L-Glutamate + Ammonia (R00256, EC 3.5.1.2, 6.3.5.5). Catalysed by glutaminase: EGM51_00795; carbamoyl-phosphate synthase large subunit: carB (EGM51_06035); carbamoyl-phosphate synthase small subunit: carA (EGM51_06025); phosphoribosylformylglycinamidine synthase subunit PurQ / glutaminase: EGM51_05710.
* L-Glutamine => Carbamoyl phosphate. 2 ATP + L-Glutamine + HCO3- + H2O <=> 2 ADP + Orthophosphate + L-Glutamate + Carbamoyl phosphate (R00575, EC 6.3.5.5). Catalysed by carbamoyl-phosphate synthase large subunit: carB; carbamoyl-phosphate synthase small subunit: carA.
* L-Glutamine => D-Glucosamine 6-phosphate. L-Glutamine + D-Fructose 6-phosphate <=> L-Glutamate + D-Glucosamine 6-phosphate (R00768, EC 2.6.1.16). Catalysed by glutamine---fructose-6-phosphate transaminase (isomerizing): glmS (EGM51_08090).
* L-Glutamine => 5-Phosphoribosylamine. 5-Phosphoribosylamine + Diphosphate + L-Glutamate <=> L-Glutamine + 5-Phospho-alpha-D-ribose 1-diphosphate + H2O (R01072, EC 2.4.2.14). Catalysed by amidophosphoribosyltransferase: EGM51_01190, EGM51_07280.
* L-Aspartate <=> Oxaloacetate. L-Aspartate + 2-Oxoglutarate <=> Oxaloacetate + L-Glutamate (R00355, EC 2.6.1.1). Catalysed by aspartate aminotransferase: EGM51_14335.
* L-Aspartate => Oxaloacetate. L-Aspartate + H2O + Oxygen <=> Oxaloacetate + Ammonia + Hydrogen peroxide (R00357, EC 1.4.3.16). Catalysed by L-aspartate oxidase: EGM51_09225.
* L-Aspartate => Fumarate. L-Aspartate <=> Fumarate + Ammonia (R00490, EC 4.3.1.1). Catalysed by aspartate ammonia-lyase: EGM51_06775.
* L-Aspartate <=> D-Aspartate (R00491, EC 5.1.1.13). Catalysed by aspartate racemase: EGM51_12700.
* L-Aspartate <=> L-Asparagine. ATP + L-Aspartate + L-Glutamine + H2O <=> AMP + Diphosphate + L-Asparagine + L-Glutamate (R00578, EC 6.3.5.4). Catalysed by asparagine synthase (glutamine-hydrolysing): asnB (EGM51_08370).
* L-Aspartate => N6-(1,2-Dicarboxyethyl)-AMP. GTP + IMP + L-Aspartate <=> GDP + Orthophosphate + N6-(1,2-Dicarboxyethyl)-AMP (R01135, EC 6.3.4.4). Catalysed by adenylosuccinate synthase: EGM51_02285.
* N6-(1,2-Dicarboxyethyl)-AMP => Fumarate. N6-(1,2-Dicarboxyethyl)-AMP <=> Fumarate + AMP (R01083, EC 4.3.2.2). Catalysed by adenylosuccinate lyase: EGM51_11075.
* L-Aspartate => N-Carbamoyl-L-aspartate. Carbamoyl phosphate + L-Aspartate <=> Orthophosphate + N-Carbamoyl-L-aspartate (R01397, EC 2.1.3.2). Catalysed by aspartate carbamoyltransferase catalytic subunit: pyrB (EGM51_02540).
* L-Aspartate => N-(L-Arginino)succinate. ATP + L-Citrulline + L-Aspartate <=> AMP + Diphosphate + N-(L-Arginino)succinate (R01954, EC 6.3.4.5). Catalysed by argininosuccinate synthase: EGM51_11375.
* N-(L-Arginino)succinate => Fumarate. N-(L-Arginino)succinate <=> Fumarate + L-Arginine (R01086, EC 4.3.2.1). Catalysed by argininosuccinate lyase: argH (EGM51_17095).

[Compounds on the reference map, across all species]
Ammonia; Pyruvate; L-Glutamate; 2-Oxoglutarate; Oxaloacetate; L-Alanine; Succinate; L-Aspartate; L-Glutamine; Fumarate; L-Asparagine; Citrate; Carbamoyl phosphate; Succinate semialdehyde; 4-Aminobutanoate; D-Glucosamine 6-phosphate; D-Aspartate; N-Carbamoyl-L-aspartate; 2-Oxoglutaramate; N-Acetyl-L-aspartate; 2-Oxosuccinamate; 5-Phosphoribosylamine; N-(L-Arginino)succinate; N6-(1,2-Dicarboxyethyl)-AMP; (S)-1-Pyrroline-5-carboxylate; N-Acetylaspartylglutamate; beta-Citryl-L-glutamate; N-Acetylaspartylglutamylglutamate

This pathway is Alanine, aspartate and glutamate metabolism - Verrucomicrobia bacterium S94.
KEGG pathway vbs00250
Class: Metabolism > Amino acid metabolism

[Related pathways]
* Glycolysis / Gluconeogenesis; Citrate cycle (TCA cycle); Arginine biosynthesis; Purine metabolism; Pyrimidine metabolism; Glycine, serine and threonine metabolism; Monobactam biosynthesis; Lysine biosynthesis; Arginine and proline metabolism; Histidine metabolism; beta-Alanine metabolism; Cyanoamino acid metabolism; D-Amino acid metabolism; Glutathione metabolism; Amino sugar and nucleotide sugar metabolism; Pyruvate metabolism; Glyoxylate and dicarboxylate metabolism; Butanoate metabolism; C5-Branched dibasic acid metabolism; Nicotinate and nicotinamide metabolism; Pantothenate and CoA biosynthesis; Porphyrin metabolism; Nitrogen metabolism
